MapMan bin: RNA processing > pre-mRNA splicing > spliceosome-associated non-snRNP factor activities > splicing factor (RSZ32/33)
Species: Tripterygium wilfordii
Database: MapMan bin assignment (PLAZA 5.0)
Identifier: 16.2.6.5
Parent bin: RNA processing > pre-mRNA splicing > spliceosome-associated non-snRNP factor activities

Genes assigned to this bin (2):
- TWI53G0760
- TWI74G0490
